IMP biosynthesis via de novo pathway in Maridesulfovibrio salexigens DSM 2638

Class: Purine metabolism. Proteins placed by automatic annotation (unreviewed entries).

Sub-pathway: N(1)-(5-phospho-D-ribosyl)glycinamide from 5-phospho-alpha-D-ribose 1-diphosphate
Step 1 of 2: amidophosphoribosyltransferase (EC 2.4.2.14). Genes: purF (Desal_2170, C6BW25)
  5-phospho-beta-D-ribosylamine + L-glutamate + diphosphate = 5-phospho-alpha-D-ribose 1-diphosphate + L-glutamine + H2O [RHEA:14905]
Step 2 of 2: phosphoribosylamine--glycine ligase (EC 6.3.4.13). Genes: purD (Desal_3434, C6BSM6)
  5-phospho-beta-D-ribosylamine + glycine + ATP = N(1)-(5-phospho-beta-D-ribosyl)glycinamide + ADP + phosphate + H(+) [RHEA:17453]

Sub-pathway: N(2)-formyl-N(1)-(5-phospho-D-ribosyl)glycinamide from N(1)-(5-phospho-D-ribosyl)glycinamide (10-formyl THF route)
Step 1 of 1: phosphoribosylglycinamide formyltransferase 1 (EC 2.1.2.2). Genes: purN (Desal_0252, C6BW75)
  N(1)-(5-phospho-beta-D-ribosyl)glycinamide + (6R)-10-formyltetrahydrofolate = N(2)-formyl-N(1)-(5-phospho-beta-D-ribosyl)glycinamide + (6S)-5,6,7,8-tetrahydrofolate + H(+) [RHEA:15053]

Sub-pathway: 5-amino-1-(5-phospho-D-ribosyl)imidazole from N(2)-formyl-N(1)-(5-phospho-D-ribosyl)glycinamide
Step 1 of 2: phosphoribosylformylglycinamidine synthase (EC 6.3.5.3). Genes: purL (Desal_0765, C6BZ07)
  N(2)-formyl-N(1)-(5-phospho-beta-D-ribosyl)glycinamide + L-glutamine + ATP + H2O = 2-formamido-N(1)-(5-O-phospho-beta-D-ribosyl)acetamidine + L-glutamate + ADP + phosphate + H(+) [RHEA:17129]
Step 2 of 2: phosphoribosylformylglycinamidine cyclo-ligase (EC 6.3.3.1). Genes: purM (Desal_3132, C6C1K8)
  2-formamido-N(1)-(5-O-phospho-beta-D-ribosyl)acetamidine + ATP = 5-amino-1-(5-phospho-beta-D-ribosyl)imidazole + ADP + phosphate + H(+) [RHEA:23032]

Sub-pathway: 5-amino-1-(5-phospho-D-ribosyl)imidazole-4-carboxylate from 5-amino-1-(5-phospho-D-ribosyl)imidazole (N5-CAIR route)
Step 2 of 2: 5-(carboxyamino)imidazole ribonucleotide mutase (EC 5.4.99.18). Genes: purE (Desal_3433, C6BSM5)
  5-carboxyamino-1-(5-phospho-D-ribosyl)imidazole + H(+) = 5-amino-1-(5-phospho-D-ribosyl)imidazole-4-carboxylate [RHEA:13193]

Sub-pathway: 5-amino-1-(5-phospho-D-ribosyl)imidazole-4-carboxamide from 5-amino-1-(5-phospho-D-ribosyl)imidazole-4-carboxylate
Step 2 of 2: adenylosuccinate lyase (EC 4.3.2.2). Genes: Desal_3228 (C6C278)
  (2S)-2-[5-amino-1-(5-phospho-beta-D-ribosyl)imidazole-4-carboxamido]succinate = 5-amino-1-(5-phospho-beta-D-ribosyl)imidazole-4-carboxamide + fumarate [RHEA:23920]
  N(6)-(1,2-dicarboxyethyl)-AMP = fumarate + AMP [RHEA:16853]

Sub-pathway: formate from 10-formyl-5,6,7,8-tetrahydrofolate
Step 1 of 1: formyltetrahydrofolate deformylase (EC 3.5.1.10). Genes: purU (Desal_2950, C6C0Q5)
  (6R)-10-formyltetrahydrofolate + H2O = (6S)-5,6,7,8-tetrahydrofolate + formate + H(+) [RHEA:19833]
